Organism: Coffea canephora. Proteins placed by automatic annotation (unreviewed entries).

Member: 3-oxo-5alpha-steroid 4-dehydrogenase (NADP(+)) (EC 1.3.1.22). Genes: GSCOC_T00023403001 (A0A068UD77)
  a 3-oxo-5alpha-steroid + NADP(+) = a 3-oxo-Delta(4)-steroid + NADPH + H(+) [RHEA:54384]

Pathway: brassinosteroid biosynthesis (plant hormone biosynthesis) in Coffea canephora.
